A KEGG organism pathway
Organism: Borrelia turicatae (Prokaryotes > Bacteria > Spirochaetota > Borrelia)
The steps and any description are KEGG's general ones. This genome's genes are matched to them by orthology.

Reaction sequence 1 (genes listed for only part of it)
Step 1: Tetrahydrofolate <=> 5,10-Methylenetetrahydrofolate. 5,10-Methylenetetrahydrofolate + Glycine + H2O <=> Tetrahydrofolate + L-Serine (R00945, EC 2.1.2.1). Catalysed by glycine hydroxymethyltransferase: BT0601.
Step 2: 5,10-Methylenetetrahydrofolate <=> 5,10-Methenyltetrahydrofolate. 5,10-Methylenetetrahydrofolate + NADP+ <=> 5,10-Methenyltetrahydrofolate + NADPH (R01220, EC 1.5.1.5). Catalysed by methylenetetrahydrofolate dehydrogenase (NADP+) / methenyltetrahydrofolate cyclohydrolase: BT0026.
Step 3: 5,10-Methenyltetrahydrofolate <=> 10-Formyltetrahydrofolate. 5,10-Methenyltetrahydrofolate + H2O <=> 10-Formyltetrahydrofolate + H+ (R01655, EC 3.5.4.9). Catalysed by methylenetetrahydrofolate dehydrogenase (NADP+) / methenyltetrahydrofolate cyclohydrolase: BT0026.
Step 4: 10-Formyltetrahydrofolate <=> Tetrahydrofolate. Reaction R00943. No gene is listed for this step.

Further reactions
* 10-Formyltetrahydrofolate => Tetrahydrofolate. L-Methionyl-tRNA + 10-Formyltetrahydrofolate <=> Tetrahydrofolate + N-Formylmethionyl-tRNA (R03940, EC 2.1.2.9). Catalysed by methionyl-tRNA formyltransferase: BT0064.

This pathway is One carbon pool by folate - Borrelia turicatae.
KEGG pathway btu00670
Class: Metabolism > Metabolism of cofactors and vitamins
